Type IV secretion system in Lichenicola cladoniae PAMC 26569

Genome GCF_013201075.1 (Alphaproteobacteria); 10 of 18 orthologous groups present.

- VirB1, Type IV secretion system lytic transglycosylase VirB1 (COG6031): HN018_RS26970 (WP_239479463.1, 264 aa), HN018_RS28060 (WP_171837890.1, 287 aa)
- VirB3, Type IV secretion system core protein VirB3 (COG3702): HN018_RS26980 (WP_239479464.1, 105 aa), HN018_RS28070 (WP_171837892.1, 112 aa)
- VirB4, Type IV secretion system ATPase VirB4 (COG3451): HN018_RS23350 (WP_171833900.1, 1017 aa), HN018_RS26985 (WP_171837158.1, 799 aa), HN018_RS28075 (WP_171837893.1, 799 aa)
- VirB6, Type IV secretion/DNA transfer system core protein VirB6, VirB6//TrbL family (COG3704): HN018_RS27000 (WP_171837155.1, 341 aa), HN018_RS28090 (WP_172443620.1, 338 aa)
- VirB7, Type IV secretion system outer membrane lipoprotein VirB7/TraN (COG6033): HN018_RS28095 (WP_171837868.1, 61 aa)
- VirB8, Type IV secretion/DNA transfer system core protein VirB8 (COG3736): HN018_RS27005 (WP_171837154.1, 242 aa), HN018_RS28100 (WP_171837869.1, 242 aa)
- VirB9, Type IV secretion/DNA transfer system protein VirB9/TraO/TrbG/CagX (COG3504): HN018_RS27010 (WP_171837153.1, 282 aa), HN018_RS28105 (WP_171837870.1, 283 aa)
- VirB10, Type IV secretion/DNA transfer system protein VirB10/TraF (COG2948): HN018_RS23325 (WP_171833904.1, 428 aa), HN018_RS27015 (WP_171837152.1, 389 aa), HN018_RS28110 (WP_171837871.1, 396 aa)
- VirB11, Type IV secretion system ATPase VirB11/Archaellum biosynthesis ATPase ArlI/FlaI (COG0630): HN018_RS27020 (WP_171837151.1, 342 aa), HN018_RS28115 (WP_239479506.1, 343 aa)
- VirD4, Type IV secretion/DNA transfer system ATPase VirD4/TraG/TraD (COG3505): HN018_RS23400 (WP_171833890.1, 777 aa), HN018_RS27025 (WP_171837150.1, 713 aa), HN018_RS28120 (WP_171837872.1, 715 aa)
Not found in this genome: VirB2 (COG3838), VirB5 (COG6032), VirD2 (COG3843), VirJ (COG3946), TraF (COG4959), TrbD (COG5268), TrbF (COG3701), TrbL (COG3846)
